A KEGG organism pathway
Organism: Campylobacter geochelonis (Prokaryotes > Bacteria > Campylobacterota > Campylobacter)
The steps and any description are KEGG's general ones. This genome's genes are matched to them by orthology.

[Reaction sequence 1 (genes listed for only part of it)]
1) D-Glyceraldehyde 3-phosphate + Pyruvate <=> 1-Deoxy-D-xylulose 5-phosphate. Pyruvate + D-Glyceraldehyde 3-phosphate <=> 1-Deoxy-D-xylulose 5-phosphate + CO2 (R05636, EC 2.2.1.7). Catalysed by 1-deoxy-D-xylulose-5-phosphate synthase: dxs (CGEO_0296).
2) 1-Deoxy-D-xylulose 5-phosphate => 2-C-Methyl-D-erythritol 4-phosphate. 2-C-Methyl-D-erythritol 4-phosphate + NADP+ <=> 1-Deoxy-D-xylulose 5-phosphate + NADPH + H+ (R05688, EC 1.1.1.267). Catalysed by 1-deoxy-D-xylulose-5-phosphate reductoisomerase: dxr (CGEO_1848).
3) 2-C-Methyl-D-erythritol 4-phosphate => 4-(Cytidine 5'-diphospho)-2-C-methyl-D-erythritol. 2-C-Methyl-D-erythritol 4-phosphate + CTP <=> 4-(Cytidine 5'-diphospho)-2-C-methyl-D-erythritol + Diphosphate (R05633, EC 2.7.7.60). Catalysed by 2-C-methyl-D-erythritol 4-phosphate cytidylyltransferase / 2-C-methyl-D-erythritol 2,4-cyclodiphosphate synthase: ispDF (CGEO_1460).
4) 4-(Cytidine 5'-diphospho)-2-C-methyl-D-erythritol => 2-Phospho-4-(cytidine 5'-diphospho)-2-C-methyl-D-erythritol. 4-(Cytidine 5'-diphospho)-2-C-methyl-D-erythritol + ATP <=> 2-Phospho-4-(cytidine 5'-diphospho)-2-C-methyl-D-erythritol + ADP (R05634, EC 2.7.1.148). Catalysed by 4-diphosphocytidyl-2-C-methyl-D-erythritol kinase: ispE (CGEO_0641).
5) 2-Phospho-4-(cytidine 5'-diphospho)-2-C-methyl-D-erythritol => 2-C-Methyl-D-erythritol 2,4-cyclodiphosphate. 2-Phospho-4-(cytidine 5'-diphospho)-2-C-methyl-D-erythritol <=> 2-C-Methyl-D-erythritol 2,4-cyclodiphosphate + CMP (R05637, EC 4.6.1.12). Catalysed by 2-C-methyl-D-erythritol 4-phosphate cytidylyltransferase / 2-C-methyl-D-erythritol 2,4-cyclodiphosphate synthase: ispDF.
6) 2-C-Methyl-D-erythritol 2,4-cyclodiphosphate => 1-Hydroxy-2-methyl-2-butenyl 4-diphosphate. 2-C-Methyl-D-erythritol 2,4-cyclodiphosphate + 2 Reduced ferredoxin <=> 1-Hydroxy-2-methyl-2-butenyl 4-diphosphate + H2O + 2 Oxidized ferredoxin (R08689, EC 1.17.7.1). Catalysed by (E)-4-hydroxy-3-methylbut-2-enyl-diphosphate synthase: ispG (CGEO_1301). Alternatively: 1-Hydroxy-2-methyl-2-butenyl 4-diphosphate + H2O + Oxidized flavodoxin <=> 2-C-Methyl-D-erythritol 2,4-cyclodiphosphate + Reduced flavodoxin (R10859, EC 1.17.7.3). Catalysed by (E)-4-hydroxy-3-methylbut-2-enyl-diphosphate synthase: ispG.
7) 1-Hydroxy-2-methyl-2-butenyl 4-diphosphate => Isopentenyl diphosphate. 1-Hydroxy-2-methyl-2-butenyl 4-diphosphate + 2 Reduced ferredoxin + 2 H+ <=> Isopentenyl diphosphate + 2 Oxidized ferredoxin + H2O (R05884, EC 1.17.7.4). Catalysed by 4-hydroxy-3-methylbut-2-en-1-yl diphosphate reductase: ispH (CGEO_0593).
8) Isopentenyl diphosphate <=> Dimethylallyl diphosphate. Reaction R01123. No gene is listed for this step.

[Reaction sequence 2]
1) Dimethylallyl diphosphate + Isopentenyl diphosphate => Geranyl diphosphate. Dimethylallyl diphosphate + Isopentenyl diphosphate <=> Diphosphate + Geranyl diphosphate (R01658, EC 2.5.1.1). Catalysed by geranylgeranyl diphosphate synthase, type II: ispA (CGEO_1913).
2) Geranyl diphosphate + Isopentenyl diphosphate => trans,trans-Farnesyl diphosphate. Geranyl diphosphate + Isopentenyl diphosphate <=> Diphosphate + trans,trans-Farnesyl diphosphate (R02003, EC 2.5.1.10). Catalysed by geranylgeranyl diphosphate synthase, type II: ispA.
3) trans,trans-Farnesyl diphosphate + Isopentenyl diphosphate => Geranylgeranyl diphosphate. trans,trans-Farnesyl diphosphate + Isopentenyl diphosphate <=> Diphosphate + Geranylgeranyl diphosphate (R02061, EC 2.5.1.29). Catalysed by geranylgeranyl diphosphate synthase, type II: ispA.

[Further reactions]
- trans-Anhydromevalonate 5-phosphate => Isopentenyl phosphate. trans-Anhydromevalonate 5-phosphate <=> Isopentenyl phosphate + CO2 (R12895, EC 4.1.1.126). Catalysed by flavin prenyltransferase: ubiX (CGEO_0988).
- 1-Hydroxy-2-methyl-2-butenyl 4-diphosphate => Dimethylallyl diphosphate. Dimethylallyl diphosphate + 2 Oxidized ferredoxin + H2O <=> 1-Hydroxy-2-methyl-2-butenyl 4-diphosphate + 2 Reduced ferredoxin + 2 H+ (R08210, EC 1.17.7.4). Catalysed by 4-hydroxy-3-methylbut-2-en-1-yl diphosphate reductase: ispH.
- trans,trans-Farnesyl diphosphate => di-trans,poly-cis-Undecaprenyl diphosphate. trans,trans-Farnesyl diphosphate + 8 Isopentenyl diphosphate <=> di-trans,poly-cis-Undecaprenyl diphosphate + 8 Diphosphate (R06447, EC 2.5.1.31). Catalysed by undecaprenyl diphosphate synthase: ispU (CGEO_0860).
- trans,trans-Farnesyl diphosphate => all-trans-Octaprenyl diphosphate. trans,trans-Farnesyl diphosphate + 5 Isopentenyl diphosphate <=> all-trans-Octaprenyl diphosphate + 5 Diphosphate (R09248, EC 2.5.1.90). Catalysed by octaprenyl-diphosphate synthase: ispB (CGEO_1149).

This pathway is Terpenoid backbone biosynthesis - Campylobacter geochelonis.
KEGG pathway cgeo00900
Class: Metabolism > Metabolism of terpenoids and polyketides
